L-lysine biosynthesis via DAP pathway in Chitinibacter bivalviorum

Class: Amino-acid biosynthesis. Proteins placed by automatic annotation (unreviewed entries).

Sub-pathway: (S)-tetrahydrodipicolinate from L-aspartate
Step 1 of 4: aspartate kinase (EC 2.7.2.4). Genes: HQ393_00040 (A0A7H9BFS3)
  L-aspartate + ATP = 4-phospho-L-aspartate + ADP [RHEA:23776]
Step 2 of 4: aspartate-semialdehyde dehydrogenase (EC 1.2.1.11). Genes: asd (HQ393_01650, A0A7H9BE91)
  L-aspartate 4-semialdehyde + phosphate + NADP(+) = 4-phospho-L-aspartate + NADPH + H(+) [RHEA:24284]
Step 3 of 4: 4-hydroxy-tetrahydrodipicolinate synthase (EC 4.3.3.7). Genes: dapA (HQ393_02165, A0A7H9BFX8), dapA (HQ393_04180, A0A7H9BGG0)
  L-aspartate 4-semialdehyde + pyruvate = (2S,4S)-4-hydroxy-2,3,4,5-tetrahydrodipicolinate + H2O + H(+) [RHEA:34171]
Step 4 of 4: 4-hydroxy-tetrahydrodipicolinate reductase (EC 1.17.1.8). Genes: dapB (HQ393_08335, A0A7H9BNE9)
  (S)-2,3,4,5-tetrahydrodipicolinate + NAD(+) + H2O = (2S,4S)-4-hydroxy-2,3,4,5-tetrahydrodipicolinate + NADH + H(+) [RHEA:35323]
  (S)-2,3,4,5-tetrahydrodipicolinate + NADP(+) + H2O = (2S,4S)-4-hydroxy-2,3,4,5-tetrahydrodipicolinate + NADPH + H(+) [RHEA:35331]

Sub-pathway: LL-2,6-diaminopimelate from (S)-tetrahydrodipicolinate (succinylase route)
Step 1 of 3: 2,3,4,5-tetrahydropyridine-2,6-dicarboxylate N-succinyltransferase (EC 2.3.1.117). Genes: dapD (HQ393_04480, A0A7H9BH83)
  (S)-2,3,4,5-tetrahydrodipicolinate + succinyl-CoA + H2O = (S)-2-succinylamino-6-oxoheptanedioate + CoA [RHEA:17325]

Sub-pathway: DL-2,6-diaminopimelate from LL-2,6-diaminopimelate
Step 1 of 1: diaminopimelate epimerase (EC 5.1.1.7). Genes: dapF (HQ393_05815, A0A7H9BGG2)
  (2S,6S)-2,6-diaminopimelate = meso-2,6-diaminopimelate [RHEA:15393]

Sub-pathway: L-lysine from DL-2,6-diaminopimelate
Step 1 of 1: diaminopimelate decarboxylase (EC 4.1.1.20). Genes: lysA (HQ393_03170, A0A7H9BIG0)
  meso-2,6-diaminopimelate + H(+) = L-lysine + CO2 [RHEA:15101]
